Transport in Mycoplasma buteonis ATCC 51371
Subsystem of EMBL GEMs Mycoplasma buteonis ATCC 51371, a genome-scale metabolic model of Mycoplasma buteonis ATCC 51371. It holds 41 reactions and 7 genes.
The model file names no subsystems; reactions are grouped by the subsystem or pathway that their identifiers have in BiGG, VMH, KEGG or MetaCyc, so a group may be only a fragment of its pathway.

1. N-Acetyl-D-glucosamine transport via PEP:Pyr PTS (ACGApts)
   Phosphoenolpyruvate [cytosol] + N-Acetyl-D-glucosamine [extracellular space] => N-Acetyl-D-glucosamine 6-phosphate [cytosol] + Pyruvate [cytosol]
   Genes: WP_036451731.1 and WP_036452581.1 and WP_036452595.1

2. N acetyl D mannosamine proton symport (ACMANAt2)
   N-Acetyl-D-mannosamine [extracellular space] + H+ [extracellular space] => N-Acetyl-D-mannosamine [cytosol] + H+ [cytosol]

3. Adenosine transport in via proton symport (ADNt2)
   Adenosine [extracellular space] + H+ [extracellular space] => Adenosine [cytosol] + H+ [cytosol]

4. L aspartate reversible transport via proton symport (ASPt2r)
   L-Aspartate [extracellular space] + H+ [extracellular space] <=> L-Aspartate [cytosol] + H+ [cytosol]

5. Citrate transport via acetate antiport (CITACt)
   Acetate [cytosol] + Citrate [extracellular space] => Citrate [cytosol] + Acetate [extracellular space]

6. Chloride transport via proton antiport (2:1) (periplasm) (CLt3r_2)
   H+ [cytosol] + 2 Chloride [extracellular space] <=> 2 Chloride [cytosol] + H+ [extracellular space]

7. COAt
   CoA [extracellular space] <=> CoA [cytosol]

8. Cobalt (Co+2) transport via diffusion (extracellular to cytoplasm) (COBALTt5)
   Co2+ [cytosol] <=> Co2+ [extracellular space]

9. Cytosine transport in via proton symport (CSNt2)
   Cytosine [extracellular space] + H+ [extracellular space] => Cytosine [cytosol] + H+ [cytosol]

10. Copper transport via ABC system (Cuabc), EC 3.6.3.4
   ATP [cytosol] + H2O [cytosol] + Cu2+ [extracellular space] => ADP [cytosol] + Cu2+ [cytosol] + H+ [cytosol] + Phosphate [cytosol]

11. Cys Gly transport in via symport (CYSGLYt2ir)
   Cys-Gly [extracellular space] + H+ [extracellular space] => Cys-Gly [cytosol] + H+ [cytosol]

12. Dodecanoate transport via proton symport (DDCAt2pp)
   Dodecanoate (n-C12:0) [periplasm] + H+ [periplasm] => Dodecanoate (n-C12:0) [cytosol] + H+ [cytosol]

13. Dextrin transport in via proton symport (DEXTRINt2)
   H+ [extracellular space] + Dextrin [extracellular space] => H+ [cytosol] + Dextrin [cytosol]

14. Iron (II) transport via ABC system (FE2abc)
   ATP [cytosol] + H2O [cytosol] + Fe2+ [extracellular space] => ADP [cytosol] + Fe2+ [cytosol] + H+ [cytosol] + Phosphate [cytosol]
   Genes: WP_036452221.1

15. Folate transport via proton simport (FOLt)
   H+ [extracellular space] + Folate [extracellular space] <=> H+ [cytosol] + Folate [cytosol]

16. Galactitol transport via PEP:Pyr PTS (GALTpts)
   Phosphoenolpyruvate [cytosol] + Galactitol [extracellular space] => Galactitol 1-phosphate [cytosol] + Pyruvate [cytosol]

17. D-glucosamine transport via PEP:Pyr PTS (GAMpts)
   Phosphoenolpyruvate [cytosol] + D-Glucosamine [extracellular space] => D-Glucosamine 6-phosphate [cytosol] + Pyruvate [cytosol]
   Genes: WP_036451731.1 and WP_036452581.1 and WP_036452895.1

18. L-glutamine transport via ABC system (GLNabc), EC 3.6.3.21
   ATP [cytosol] + H2O [cytosol] + L-Glutamine [extracellular space] => ADP [cytosol] + L-Glutamine [cytosol] + H+ [cytosol] + Phosphate [cytosol]

19. Hexadecanoate transport via proton symport (HDCAt2pp)
   H+ [periplasm] + Hexadecanoate (n-C16:0) [periplasm] => H+ [cytosol] + Hexadecanoate (n-C16:0) [cytosol]

20. L-isoleucine transport via ABC system (ILEabc)
   ATP [cytosol] + H2O [cytosol] + L-Isoleucine [extracellular space] => ADP [cytosol] + H+ [cytosol] + L-Isoleucine [cytosol] + Phosphate [cytosol]

21. L leucine reversible transport via proton symport (LEUt2r)
   H+ [extracellular space] + L-Leucine [extracellular space] <=> H+ [cytosol] + L-Leucine [cytosol]

22. L lysine transport out via proton antiport reversible (LYSt3r)
   L-Lysine [cytosol] + H+ [extracellular space] => H+ [cytosol] + L-Lysine [extracellular space]

23. L malate reversible transport via proton symport (MALt2r)
   H+ [extracellular space] + L-Malate [extracellular space] <=> H+ [cytosol] + L-Malate [cytosol]

24. MALTHPabc
   ATP [cytosol] + H2O [cytosol] + Maltoheptaose [extracellular space] => ADP [cytosol] + H+ [cytosol] + Maltoheptaose [cytosol] + Phosphate [cytosol]

25. Magnesium transport in/out via permease (no H+) (MGt5)
   Magnesium [extracellular space] => Magnesium [cytosol]
   Genes: WP_051789147.1

26. Manganese transport in via proton symport (MNt2)
   H+ [extracellular space] + Mn2+ [extracellular space] => H+ [cytosol] + Mn2+ [cytosol]

27. Octadecanoate transport via proton symport (OCDCAt2pp)
   H+ [periplasm] + Octadecanoate (n-C18:0) [periplasm] => H+ [cytosol] + Octadecanoate (n-C18:0) [cytosol]

28. Octadecenoate transport via proton symport (OCDCEAt2pp)
   H+ [periplasm] + Octadecenoate (n-C18:1) [periplasm] => H+ [cytosol] + Octadecenoate (n-C18:1) [cytosol]

29. L phenylalanine reversible transport via proton symport (PHEt2r)
   H+ [extracellular space] + L-Phenylalanine [extracellular space] <=> H+ [cytosol] + L-Phenylalanine [cytosol]

30. Riboflavin transport in via proton symport (RIBFLVt2)
   H+ [extracellular space] + Riboflavin [extracellular space] => H+ [cytosol] + Riboflavin [cytosol]

31. Sulfate transport in via proton symport (SO4t2)
   H+ [extracellular space] + Sulfate [extracellular space] => H+ [cytosol] + Sulfate [cytosol]

32. Sulfur diffusion (St)
   Sulfur [extracellular space] <=> Sulfur [cytosol]
   Genes: none (spontaneous)

33. Thymine transport inout via proton symport (THMt6)
   H+ [extracellular space] + Thymine [extracellular space] <=> H+ [cytosol] + Thymine [cytosol]

34. Trehalose transport via PEP:Pyr PTS (TREpts), EC 2.7.1.69
   Phosphoenolpyruvate [cytosol] + Trehalose [extracellular space] => Pyruvate [cytosol] + Alpha,alpha'-Trehalose 6-phosphate [cytosol]

35. L tryptophan reversible transport via proton symport (TRPt2r)
   H+ [extracellular space] + L-Tryptophan [extracellular space] <=> H+ [cytosol] + L-Tryptophan [cytosol]

36. Tetradecanoate transport via proton symport (TTDCAt2pp)
   H+ [periplasm] + Tetradecanoate (n-C14:0) [periplasm] => H+ [cytosol] + Tetradecanoate (n-C14:0) [cytosol]

37. L tyrosine reversible transport via proton symport (TYRt2r)
   H+ [extracellular space] + L-Tyrosine [extracellular space] <=> H+ [cytosol] + L-Tyrosine [cytosol]

38. L valine reversible transport via proton symport (VALt2r)
   H+ [extracellular space] + L-Valine [extracellular space] <=> H+ [cytosol] + L-Valine [cytosol]

39. Zinc transport via ABC system (ZNabc), EC 3.6.3.5
   ATP [cytosol] + H2O [cytosol] + Zinc [extracellular space] => ADP [cytosol] + H+ [cytosol] + Phosphate [cytosol] + Zinc [cytosol]

40. Calcium efflux  via ABC system (CA2abc1), EC 3.6.3, 3.6.3.8
   ATP [cytosol] + Calcium [cytosol] + H2O [cytosol] => ADP [cytosol] + H+ [cytosol] + Phosphate [cytosol] + Calcium [extracellular space]
   Genes: WP_036452111.1

41. Citrate transport in via Ca complex (CITt14)
   Calcium [extracellular space] + Citrate [extracellular space] + H+ [extracellular space] => Calcium [cytosol] + Citrate [cytosol] + H+ [cytosol]

Genes: WP_036451731.1, WP_036452581.1, WP_036452595.1, WP_036452111.1, WP_036452221.1, WP_036452895.1, WP_051789147.1